Organism: Syntrophothermus lipocalidus DSM 12680, genome GCF_000092405.1 (Clostridia); 1 of 11 orthologous groups of one pathway present.

- Gdh, Glucose 1-dehydrogenase (COG1063; EC 1.1.1.47): SLIP_RS03860 (WP_013174965.1, 343 aa)
Not found in this genome: Gld (COG2303), Gnl (COG3386), GntK (COG3265), GntF (COG1070), Gad (COG4948), CutA (COG1529), CutB (COG1319), CutC (COG2080), GckA (COG2379), GarK (COG1929)

Pathway or system: Non-phosphorylated Entner-Doudoroff pathway.
